One subsystem of AGORA2 Acinetobacter johnsonii ANC 3681, a genome-scale metabolic model of Acinetobacter johnsonii ANC 3681, version 2.01: 12 reactions and 15 genes.

- D-ribulose 5-phosphate(2-) => 3,4-dihydroxy-2-butanone 4-phosphate + Formate + H+ in the cytosol. 3,4-Dihydroxy-2-butanone-4-phosphate synthase (EC 4.1.99.12), encoded by 1217662.4."2452_6.peg or 1217662.4.2853_6".peg.
- 4-(1-D-Ribitylamino)-5-aminouracil + 3,4-dihydroxy-2-butanone 4-phosphate => 6,7-Dimethyl-8-(1-D-ribityl)lumazine + 2 H2O + phosphate in the cytosol. riboflavin synthase (EC 2.5.1.9), encoded by 1217662.4.2852_8.peg.
- 2 6,7-Dimethyl-8-(1-D-ribityl)lumazine => 4-(1-D-Ribitylamino)-5-aminouracil + Riboflavin in the cytosol. riboflavin synthase (EC 2.5.1.9), encoded by 1217662.4."305_10.peg or 1217662.4.475_10".peg.
- ATP + Riboflavin => ADP + FMN + H+ in the cytosol. Riboflavin Kinase (EC 2.7.1.26), encoded by 1217662.4.2800_17_19.peg.
- ATP + FMN + H+ => FAD + Diphosphate in the cytosol. FMN Adenylyltransferase (EC 2.7.7.2), encoded by 1217662.4.2800_17_19.peg.
- FMN + H+ + NADH => Reduced FMN + NAD+ in the cytosol. FMN reductase (EC 1.5.1.29), encoded by msuE [F946_RS01535] or msuE [WP_004978229.1].
- 2,5-Diamino-6-(ribosylamino)-4-(3H)-pyrimidinone 5-phosphate + H2O + H+ => 5-Amino-6-(5-phosphoribosylamino)uracil + Ammonium in the cytosol. diaminohydroxyphosphoribosylaminopryrimidine deaminase (25drapp) (EC 3.5.4.26), encoded by 1217662.4.473_2_5.peg.
- 5-Amino-6-(5-phosphoribosylamino)uracil + H+ + NADPH => 5-Amino-6-(5-phosphoribitylamino)uracil + NADP+ in the cytosol. 5-amino-6-(5-phosphoribosylamino)uracil reductase (EC 1.1.1.193), encoded by 1217662.4.473_2_5.peg.
- 5-Amino-6-(5-phosphoribitylamino)uracil + H2O => 4-(1-D-Ribitylamino)-5-aminouracil + phosphate in the cytosol. pyrimidine phosphatase (EC 3.1.3.-), encoded by otsB [WP_004984990.1].
- GTP + 3 H2O => 2,5-Diamino-6-hydroxy-4-(5-phosphoribosylamino)-pyrimidine + Formate + 2 H+ + Diphosphate in the cytosol. GTP cyclohydrolase II (EC 3.5.4.25), encoded by 1217662.4."143.peg or 1217662.4.1840.peg or 1217662.4.2853_6".peg.
- 2,5-Diamino-6-hydroxy-4-(5-phosphoribosylamino)-pyrimidine + H2O + H+ => 5-Amino-6-(5-phosphoribosylamino)uracil + Ammonium in the cytosol. diaminohydroxyphosphoribosylaminopyrimidine deaminase (EC 3.5.4.26), encoded by (ribD [F946_RS02395] and ribD [F946_RS02395]) or (guaD [F946_RS00160] or guaD [WP_004977737.1]).
- ATP + GTP => AMP + Guanosine 3-diphosphate 5-triphosphate + H+ in the cytosol. GTP diphosphokinase (EC 2.7.6.5), encoded by F946_RS04015 or F946_RS01015 or F946_RS04015 [WP_004979149.1].

Genes: 1217662.4.473_2_5.peg, 1217662.4."2452_6.peg, 1217662.4.2853_6".peg, ribD, guaD, 1217662.4.2800_17_19.peg, msuE, 1217662.4."143.peg, 1217662.4.1840.peg, F946_RS04015, F946_RS01015, otsB, 1217662.4.2852_8.peg, 1217662.4."305_10.peg, 1217662.4.475_10".peg

Subsystem: Vitamin B2 metabolism